Oxidative phosphorylation in Brettanomyces bruxellensis
Subsystem of ecModel_batch_curated (Yeast-Species-GEMs, ec_Dekkera_bruxellensis_GEM), a genome-scale metabolic model of Brettanomyces bruxellensis. It holds 23 reactions and 64 genes.

reaction | equation | compartment | EC | gene rule | PMID
ATPase, cytosolic | ATP [cytoplasm] + H2O [cytoplasm] => ADP [cytoplasm] + H+ [extracellular] + phosphate [cytoplasm] | several | 3.6.1.5, 3.6.3.6 | A0A3F2YA73_DEKBR | -
Heme O synthase | farnesyl diphosphate + ferroheme b + H2O => diphosphate + heme o | mitochondrion | 2.5.1.- | A0A3F2Y192_DEKBR | -
inorganic diphosphatase | diphosphate + H2O => H+ + 2 phosphate | cytoplasm | 3.6.1.1 | IPP1 [A0A3F2Y3A5_DEKBR] | -
inorganic diphosphatase | diphosphate + H2O => H+ + 2 phosphate | mitochondrion | 3.6.1.1 | A0A3F2Y2U9_DEKBR | -
B-ketoacyl-ACP synthase (3-oxo-hexanoyl-ACP) | carboxyacetyl-ACP + H+ + butanoyl-ACP => CO2 + ACP1 + 3-oxo-hexanoyl-ACP | mitochondrion | 2.3.1.41 | (A0A3F2XXQ2_DEKBR and A0A3F2XZI0_DEKBR) or (A0A3F2XXQ2_DEKBR and A0A3F2XY53_DEKBR) | -
acetyl-CoA ACP transacylase | acetyl-CoA + ACP1 => acetyl-ACP + CoA | mitochondrion | - | A0A3F2XZI0_DEKBR or A0A3F2XY53_DEKBR | -
B-ketoacyl-ACP synthase (acetoacetyl-ACP) | acetyl-ACP + carboxyacetyl-ACP + H+ => CO2 + ACP1 + acetoacetyl-ACP | mitochondrion | 2.3.1.41 | (A0A3F2XXQ2_DEKBR and A0A3F2XZI0_DEKBR) or (A0A3F2XXQ2_DEKBR and A0A3F2XY53_DEKBR) | -
acetyl-CoA ACP transacylase (reversible) | acetyl-ACP + CoA => acetyl-CoA + ACP1 | mitochondrion | - | A0A3F2XZI0_DEKBR or A0A3F2XY53_DEKBR | -
B-ketoacyl-ACP synthase (3-oxo-octanoyl-ACP) | carboxyacetyl-ACP + H+ + hexanoyl-ACP => CO2 + ACP1 + 3-oxo-octanoyl-ACP | mitochondrion | 2.3.1.41 | (A0A3F2XXQ2_DEKBR and A0A3F2XZI0_DEKBR) or (A0A3F2XXQ2_DEKBR and A0A3F2XY53_DEKBR) | -
ATP synthase (arm) | ADP [mitochondrion] + 3 H+ [cytoplasm] + phosphate [mitochondrion] => pmet_r_0226 [mitochondrion] | several | - | (A0A3F2Y8B1_DEKBR and ATP3 [A0A3F2Y787_DEKBR] and A0A3F2XYE2_DEKBR and A0A3F2Y4R0_DEKBR and A0A3F2XZV4_DEKBR and ATP17 [A0A3F2Y3S7_DEKBR] and A0A3F2Y2J8_DEKBR and A0A3F2XWC9_DEKBR and A0A3F2Y588_DEKBR and A0A3F2Y9N1_DEKBR and A0A3F2XYY2_DEKBR) or (A0A3F2Y8B1_DEKBR and ATP3 [A0A3F2Y787_DEKBR] and A0A3F2XYE2_DEKBR and A0A3F2Y4R0_DEKBR and ATP17 [A0A3F2Y3S7_DEKBR] and A0A3F2Y2J8_DEKBR and A0A3F2XWC9_DEKBR and A0A3F2Y588_DEKBR and A0A3F2Y9N1_DEKBR and A0A3F2XYY2_DEKBR and A0A3F2Y4P4_DEKBR) or (A0A3F2Y8B1_DEKBR and ATP3 [A0A3F2Y787_DEKBR] and Dekkera_bruxellensis@Seq_415 and A0A3F2XYE2_DEKBR and A0A3F2Y4R0_DEKBR and A0A3F2XZV4_DEKBR and ATP17 [A0A3F2Y3S7_DEKBR] and A0A3F2Y9U9_DEKBR and A0A3F2Y2J8_DEKBR and A0A3F2XWC9_DEKBR and A0A3F2Y588_DEKBR and A0A3F2Y7C5_DEKBR and A0A3F2Y9N1_DEKBR and A0A3F2Y312_DEKBR and A0A3F2XYY2_DEKBR) | -
ATP synthase (No1) | pmet_r_0226 [mitochondrion] + 7.9026e-08 prot_A0A3F2XWC9 [cytoplasm] + 7.9026e-08 prot_A0A3F2XYE2 [cytoplasm] + 7.9026e-08 prot_A0A3F2XYY2 [cytoplasm] + 7.9026e-08 prot_A0A3F2XZV4 [cytoplasm] + 7.9026e-08 prot_A0A3F2Y2J8 [cytoplasm] + 7.9026e-08 prot_A0A3F2Y3S7 [cytoplasm] + 7.9026e-08 prot_A0A3F2Y4R0 [cytoplasm] + 7.9026e-08 prot_A0A3F2Y588 [cytoplasm] + 7.9026e-08 prot_A0A3F2Y787 [cytoplasm] + 7.9026e-08 prot_A0A3F2Y8B1 [cytoplasm] + 7.9026e-08 prot_A0A3F2Y9N1 [cytoplasm] => ATP [mitochondrion] + 2 H+ [mitochondrion] + H2O [mitochondrion] | several | - | A0A3F2Y8B1_DEKBR and ATP3 [A0A3F2Y787_DEKBR] and A0A3F2XYE2_DEKBR and A0A3F2Y4R0_DEKBR and A0A3F2XZV4_DEKBR and ATP17 [A0A3F2Y3S7_DEKBR] and A0A3F2Y2J8_DEKBR and A0A3F2XWC9_DEKBR and A0A3F2Y588_DEKBR and A0A3F2Y9N1_DEKBR and A0A3F2XYY2_DEKBR | -
ATP synthase (No2) | pmet_r_0226 [mitochondrion] + 7.9026e-08 prot_A0A3F2XWC9 [cytoplasm] + 7.9026e-08 prot_A0A3F2XYE2 [cytoplasm] + 7.9026e-08 prot_A0A3F2XYY2 [cytoplasm] + 7.9026e-08 prot_A0A3F2Y2J8 [cytoplasm] + 7.9026e-08 prot_A0A3F2Y3S7 [cytoplasm] + 7.9026e-08 prot_A0A3F2Y4R0 [cytoplasm] + 7.9026e-08 prot_A0A3F2Y588 [cytoplasm] + 7.9026e-08 prot_A0A3F2Y787 [cytoplasm] + 7.9026e-08 prot_A0A3F2Y8B1 [cytoplasm] + 7.9026e-08 prot_A0A3F2Y9N1 [cytoplasm] + 7.9026e-08 prot_A0A3F2Y4P4 [cytoplasm] => ATP [mitochondrion] + 2 H+ [mitochondrion] + H2O [mitochondrion] | several | - | A0A3F2Y8B1_DEKBR and ATP3 [A0A3F2Y787_DEKBR] and A0A3F2XYE2_DEKBR and A0A3F2Y4R0_DEKBR and ATP17 [A0A3F2Y3S7_DEKBR] and A0A3F2Y2J8_DEKBR and A0A3F2XWC9_DEKBR and A0A3F2Y588_DEKBR and A0A3F2Y9N1_DEKBR and A0A3F2XYY2_DEKBR and A0A3F2Y4P4_DEKBR | -
ATP synthase (No3) | pmet_r_0226 [mitochondrion] + 7.9026e-08 prot_A0A3F2XWC9 [cytoplasm] + 7.9026e-08 prot_A0A3F2XYE2 [cytoplasm] + 7.9026e-08 prot_A0A3F2XYY2 [cytoplasm] + 7.9026e-08 prot_A0A3F2XZV4 [cytoplasm] + 7.9026e-08 prot_A0A3F2Y2J8 [cytoplasm] + 7.9026e-08 prot_A0A3F2Y3S7 [cytoplasm] + 7.9026e-08 prot_A0A3F2Y4R0 [cytoplasm] + 7.9026e-08 prot_A0A3F2Y588 [cytoplasm] + 7.9026e-08 prot_A0A3F2Y787 [cytoplasm] + 7.9026e-08 prot_A0A3F2Y8B1 [cytoplasm] + 7.9026e-08 prot_A0A3F2Y9N1 [cytoplasm] + 7.9026e-08 prot_A0A3F2Y312 [cytoplasm] + 7.9026e-08 prot_A0A3F2Y7C5 [cytoplasm] + 7.9026e-08 prot_A0A3F2Y9U9 [cytoplasm] => ATP [mitochondrion] + 2 H+ [mitochondrion] + H2O [mitochondrion] | several | - | A0A3F2Y8B1_DEKBR and ATP3 [A0A3F2Y787_DEKBR] and A0A3F2XYE2_DEKBR and A0A3F2Y4R0_DEKBR and A0A3F2XZV4_DEKBR and ATP17 [A0A3F2Y3S7_DEKBR] and A0A3F2Y9U9_DEKBR and A0A3F2Y2J8_DEKBR and A0A3F2XWC9_DEKBR and A0A3F2Y588_DEKBR and A0A3F2Y7C5_DEKBR and A0A3F2Y9N1_DEKBR and A0A3F2Y312_DEKBR and A0A3F2XYY2_DEKBR | -
V-ATPase, Golgi (arm) | ATP + H+ + H2O => pmet_r_1085 | cytoplasm | - | (A0A3F2Y3A8_DEKBR and A0A3F2Y4N0_DEKBR and A0A3F2Y211_DEKBR and A0A3F2Y810_DEKBR and A0A3F2XZJ9_DEKBR and A0A3F2Y5V4_DEKBR and A0A3F2Y6D2_DEKBR and A0A3F2XY05_DEKBR and A0A3F2Y7C0_DEKBR and A0A3F2Y7F7_DEKBR and A0A3F2Y7P5_DEKBR and A0A3F2Y8G2_DEKBR) or (A0A3F2Y3A8_DEKBR and A0A3F2Y4N0_DEKBR and A0A3F2Y211_DEKBR and A0A3F2Y810_DEKBR and A0A3F2XZJ9_DEKBR and A0A3F2Y5V4_DEKBR and A0A3F2Y6D2_DEKBR and A0A3F2XY05_DEKBR and A0A3F2Y5K2_DEKBR and A0A3F2Y7F7_DEKBR and A0A3F2Y7P5_DEKBR and A0A3F2Y8G2_DEKBR) | -
V-ATPase, Golgi (No1) | pmet_r_1085 [cytoplasm] + 0.00012801 prot_A0A3F2XY05 [cytoplasm] + 0.00012801 prot_A0A3F2XZJ9 [cytoplasm] + 0.00012801 prot_A0A3F2Y211 [cytoplasm] + 0.00012801 prot_A0A3F2Y3A8 [cytoplasm] + 0.00012801 prot_A0A3F2Y4N0 [cytoplasm] + 0.00012801 prot_A0A3F2Y5V4 [cytoplasm] + 0.00012801 prot_A0A3F2Y6D2 [cytoplasm] + 0.00012801 prot_A0A3F2Y7C0 [cytoplasm] + 0.00012801 prot_A0A3F2Y7F7 [cytoplasm] + 0.00012801 prot_A0A3F2Y7P5 [cytoplasm] + 0.00012801 prot_A0A3F2Y810 [cytoplasm] + 0.00012801 prot_A0A3F2Y8G2 [cytoplasm] => ADP [cytoplasm] + 2 H+ [Golgi] + phosphate [cytoplasm] | several | - | A0A3F2Y3A8_DEKBR and A0A3F2Y4N0_DEKBR and A0A3F2Y211_DEKBR and A0A3F2Y810_DEKBR and A0A3F2XZJ9_DEKBR and A0A3F2Y5V4_DEKBR and A0A3F2Y6D2_DEKBR and A0A3F2XY05_DEKBR and A0A3F2Y7C0_DEKBR and A0A3F2Y7F7_DEKBR and A0A3F2Y7P5_DEKBR and A0A3F2Y8G2_DEKBR | -
V-ATPase, Golgi (No2) | pmet_r_1085 [cytoplasm] + 0.00012801 prot_A0A3F2XY05 [cytoplasm] + 0.00012801 prot_A0A3F2XZJ9 [cytoplasm] + 0.00012801 prot_A0A3F2Y211 [cytoplasm] + 0.00012801 prot_A0A3F2Y3A8 [cytoplasm] + 0.00012801 prot_A0A3F2Y4N0 [cytoplasm] + 0.00012801 prot_A0A3F2Y5V4 [cytoplasm] + 0.00012801 prot_A0A3F2Y6D2 [cytoplasm] + 0.00012801 prot_A0A3F2Y7F7 [cytoplasm] + 0.00012801 prot_A0A3F2Y7P5 [cytoplasm] + 0.00012801 prot_A0A3F2Y810 [cytoplasm] + 0.00012801 prot_A0A3F2Y8G2 [cytoplasm] + 0.00012801 prot_A0A3F2Y5K2 [cytoplasm] => ADP [cytoplasm] + 2 H+ [Golgi] + phosphate [cytoplasm] | several | - | A0A3F2Y3A8_DEKBR and A0A3F2Y4N0_DEKBR and A0A3F2Y211_DEKBR and A0A3F2Y810_DEKBR and A0A3F2XZJ9_DEKBR and A0A3F2Y5V4_DEKBR and A0A3F2Y6D2_DEKBR and A0A3F2XY05_DEKBR and A0A3F2Y5K2_DEKBR and A0A3F2Y7F7_DEKBR and A0A3F2Y7P5_DEKBR and A0A3F2Y8G2_DEKBR | -
V-ATPase, vacuole (arm) | ATP + H+ + H2O => pmet_r_1086 | cytoplasm | - | (A0A3F2Y3A8_DEKBR and A0A3F2Y4N0_DEKBR and A0A3F2Y211_DEKBR and A0A3F2Y810_DEKBR and A0A3F2XZJ9_DEKBR and A0A3F2Y5V4_DEKBR and A0A3F2Y6D2_DEKBR and A0A3F2XY05_DEKBR and A0A3F2Y7C0_DEKBR and A0A3F2Y7F7_DEKBR and A0A3F2Y7P5_DEKBR and A0A3F2Y8G2_DEKBR) or (A0A3F2Y3A8_DEKBR and A0A3F2Y4N0_DEKBR and A0A3F2Y211_DEKBR and A0A3F2Y810_DEKBR and A0A3F2XZJ9_DEKBR and A0A3F2Y5V4_DEKBR and A0A3F2Y6D2_DEKBR and A0A3F2XY05_DEKBR and A0A3F2Y5K2_DEKBR and A0A3F2Y7F7_DEKBR and A0A3F2Y7P5_DEKBR and A0A3F2Y8G2_DEKBR) | -
V-ATPase, vacuole (No1) | 0.00012801 prot_A0A3F2XY05 [cytoplasm] + 0.00012801 prot_A0A3F2XZJ9 [cytoplasm] + 0.00012801 prot_A0A3F2Y211 [cytoplasm] + 0.00012801 prot_A0A3F2Y3A8 [cytoplasm] + 0.00012801 prot_A0A3F2Y4N0 [cytoplasm] + 0.00012801 prot_A0A3F2Y5V4 [cytoplasm] + 0.00012801 prot_A0A3F2Y6D2 [cytoplasm] + 0.00012801 prot_A0A3F2Y7C0 [cytoplasm] + 0.00012801 prot_A0A3F2Y7F7 [cytoplasm] + 0.00012801 prot_A0A3F2Y7P5 [cytoplasm] + 0.00012801 prot_A0A3F2Y810 [cytoplasm] + 0.00012801 prot_A0A3F2Y8G2 [cytoplasm] + pmet_r_1086 [cytoplasm] => ADP [cytoplasm] + 2 H+ [vacuole] + phosphate [cytoplasm] | several | - | A0A3F2Y3A8_DEKBR and A0A3F2Y4N0_DEKBR and A0A3F2Y211_DEKBR and A0A3F2Y810_DEKBR and A0A3F2XZJ9_DEKBR and A0A3F2Y5V4_DEKBR and A0A3F2Y6D2_DEKBR and A0A3F2XY05_DEKBR and A0A3F2Y7C0_DEKBR and A0A3F2Y7F7_DEKBR and A0A3F2Y7P5_DEKBR and A0A3F2Y8G2_DEKBR | -
V-ATPase, vacuole (No2) | 0.00012801 prot_A0A3F2XY05 [cytoplasm] + 0.00012801 prot_A0A3F2XZJ9 [cytoplasm] + 0.00012801 prot_A0A3F2Y211 [cytoplasm] + 0.00012801 prot_A0A3F2Y3A8 [cytoplasm] + 0.00012801 prot_A0A3F2Y4N0 [cytoplasm] + 0.00012801 prot_A0A3F2Y5V4 [cytoplasm] + 0.00012801 prot_A0A3F2Y6D2 [cytoplasm] + 0.00012801 prot_A0A3F2Y7F7 [cytoplasm] + 0.00012801 prot_A0A3F2Y7P5 [cytoplasm] + 0.00012801 prot_A0A3F2Y810 [cytoplasm] + 0.00012801 prot_A0A3F2Y8G2 [cytoplasm] + 0.00012801 prot_A0A3F2Y5K2 [cytoplasm] + pmet_r_1086 [cytoplasm] => ADP [cytoplasm] + 2 H+ [vacuole] + phosphate [cytoplasm] | several | - | A0A3F2Y3A8_DEKBR and A0A3F2Y4N0_DEKBR and A0A3F2Y211_DEKBR and A0A3F2Y810_DEKBR and A0A3F2XZJ9_DEKBR and A0A3F2Y5V4_DEKBR and A0A3F2Y6D2_DEKBR and A0A3F2XY05_DEKBR and A0A3F2Y5K2_DEKBR and A0A3F2Y7F7_DEKBR and A0A3F2Y7P5_DEKBR and A0A3F2Y8G2_DEKBR | -
ferrocytochrome-c:oxygen oxidoreductase | ferrocytochrome c [mitochondrion] + 1.266 H+ [mitochondrion] + 0.25 oxygen [mitochondrion] => ferricytochrome c [mitochondrion] + 0.633 H+ [cytoplasm] + 0.5 H2O [mitochondrion] | several | 1.9.3.1 | (cox2 [C7FEZ3_DEKBR] and cox3 [C7FEX6_DEKBR] and Dekkera_bruxellensis@Seq_1220 and CYC1 [A0A3F2Y1U0_DEKBR] and COX4 [A0A3F2Y656_DEKBR] and A0A3F2XY13_DEKBR and COX12 [A0A3F2Y341_DEKBR] and A0A3F2Y853_DEKBR and A0A3F2Y550_DEKBR and A0A3F2YA03_DEKBR) or (cox2 [C7FEZ3_DEKBR] and cox3 [C7FEX6_DEKBR] and Dekkera_bruxellensis@Seq_1220 and CYC1 [A0A3F2Y1U0_DEKBR] and COX4 [A0A3F2Y656_DEKBR] and A0A3F2XY13_DEKBR and COX12 [A0A3F2Y341_DEKBR] and A0A3F2Y853_DEKBR and A0A3F2Y550_DEKBR and A0A3F2YA03_DEKBR) or (cox2 [C7FEZ3_DEKBR] and cox3 [C7FEX6_DEKBR] and Dekkera_bruxellensis@Seq_5046 and Dekkera_bruxellensis@Seq_1220 and A0A3F2Y1Y8_DEKBR and A0A3F2Y2I3_DEKBR and A0A3F2XZG9_DEKBR and A0A3F2Y2B3_DEKBR and A0A3F2XYB7_DEKBR) or (cox2 [C7FEZ3_DEKBR] and cox3 [C7FEX6_DEKBR] and Dekkera_bruxellensis@Seq_5046 and Dekkera_bruxellensis@Seq_1220 and A0A3F2Y1Y8_DEKBR and A0A3F2Y2I3_DEKBR and A0A3F2XZG9_DEKBR and A0A3F2Y2B3_DEKBR and A0A3F2XYB7_DEKBR) | -
ubiquinol:ferricytochrome c reductase (No1) | 2 ferricytochrome c [mitochondrion] + 1.266 H+ [mitochondrion] + ubiquinol-6 [mitochondrion] + 2.6838e-06 prot_A0A3F2Y1U0 [cytoplasm] + 2.6838e-06 prot_A0A3F2Y285 [cytoplasm] + 2.6838e-06 prot_A0A3F2Y2L6 [cytoplasm] + 2.6838e-06 prot_A0A3F2Y2N0 [cytoplasm] + 2.6838e-06 prot_A0A3F2Y2P8 [cytoplasm] + 2.6838e-06 prot_A0A3F2Y3I9 [cytoplasm] + 2.6838e-06 prot_A0A3F2Y3P2 [cytoplasm] + 2.6838e-06 prot_A0A3F2Y462 [cytoplasm] + 2.6838e-06 prot_A0A3F2Y9G3 [cytoplasm] => 2 ferrocytochrome c [mitochondrion] + 2.532 H+ [cytoplasm] + ubiquinone-6 [mitochondrion] | several | - | A0A3F2Y3P2_DEKBR and A0A3F2Y462_DEKBR and A0A3F2Y2L6_DEKBR and CYC1 [A0A3F2Y1U0_DEKBR] and A0A3F2Y2P8_DEKBR and A0A3F2Y9G3_DEKBR and A0A3F2Y3I9_DEKBR and A0A3F2Y285_DEKBR and A0A3F2Y2N0_DEKBR | -
succinate dehydrogenase (ubiquinone-6) (No1) | succinate [mitochondrion] + ubiquinone-6 [mitochondrion] + 1.0684e-06 prot_A0A3F2XZ24 [cytoplasm] + 1.0684e-06 prot_A0A3F2XZ79 [cytoplasm] + 1.0684e-06 prot_A0A3F2Y880 [cytoplasm] + 1.0684e-06 prot_A0A3F2Y9L1 [cytoplasm] => fumarate [mitochondrion] + ubiquinol-6 [mitochondrion] | several | - | A0A3F2Y9L1_DEKBR and A0A3F2XZ79_DEKBR and A0A3F2Y880_DEKBR and A0A3F2XZ24_DEKBR | -
succinate dehydrogenase (ubiquinone-6) (reversible) (No1) | fumarate [mitochondrion] + ubiquinol-6 [mitochondrion] + 3.4897e-06 prot_A0A3F2XZ24 [cytoplasm] + 3.4897e-06 prot_A0A3F2XZ79 [cytoplasm] + 3.4897e-06 prot_A0A3F2Y880 [cytoplasm] + 3.4897e-06 prot_A0A3F2Y9L1 [cytoplasm] => succinate [mitochondrion] + ubiquinone-6 [mitochondrion] | several | - | A0A3F2Y9L1_DEKBR and A0A3F2XZ79_DEKBR and A0A3F2Y880_DEKBR and A0A3F2XZ24_DEKBR | -